L-proline degradation into L-glutamate in Sulfurimonas crateris

Class: Amino-acid degradation. Proteins placed by automatic annotation (unreviewed entries).

Sub-pathway: L-glutamate from L-proline
Step 2 of 2: L-glutamate gamma-semialdehyde dehydrogenase (EC 1.2.1.88). Genes: FCU45_08290 (A0A4U2Z7R9)
  L-glutamate 5-semialdehyde + NAD(+) + H2O = L-glutamate + NADH + 2 H(+) [RHEA:30235]
